AGORA2 Burkholderia cenocepacia MC0 3: Nucleotide salvage pathway
Organism: Burkholderia cenocepacia MC0 3
5 reactions and 9 genes.

- Adenine + 5-Phospho-alpha-D-ribose 1-diphosphate -> AMP + Diphosphate in the cytosol. Adenine Phosphoribosyltransferase (EC 2.4.2.7, 2.4.2.8), encoded by WP_012329235.1 or BCENMC03_RS14160. Rhea 16612; KEGG R00190; MetaNetX MNXR95482.
- Guanine + 5-Phospho-alpha-D-ribose 1-diphosphate -> GMP + Diphosphate in the cytosol. Guanine Phosphoribosyltransferase (EC 2.4.2.22, 2.4.2.7, 2.4.2.8), encoded by BLS50_RS05810 [WP_006489240.1] or BCENMC03_RS02880. Rhea 25427; KEGG R01229; MetaNetX MNXR100409.
- Hypoxanthine + 5-Phospho-alpha-D-ribose 1-diphosphate -> IMP + Diphosphate in the cytosol. Hypoxanthine Phosphoribosyltransferase (Hypoxanthine) (EC 2.4.2.8), encoded by BCENMC03_RS02880 or BLS50_RS05810 [WP_006489240.1]. Rhea 17976; KEGG R01132; MetaNetX MNXR100752.
- proton + Uracil 5-carboxylate <-> Carbon dioxide + uracil in the cytosol. Uracil-5-carboxylate carboxy-lyase, encoded by BCENMC03_RS13225 or WP_012329117.1.
- 5-Phospho-alpha-D-ribose 1-diphosphate + uracil -> Diphosphate + UMP in the cytosol. uracil phosphoribosyltransferase (EC 2.4.2.9), encoded by BCENMC03_RS04240 and (BCENMC03_RS04240 or upp [WP_006478229.1] or BCENMC03_RS11750). KEGG R00966; MetaNetX MNXR105142.